Pantothenate/CoA biosynthesis in Zymobacter palmae IAM14233

Genome GCF_003610015.1 (Gammaproteobacteria); 6 of 13 orthologous groups present.

- PanB, Ketopantoate hydroxymethyltransferase (COG0413; EC 2.1.2.11): ZBT109_RS01270 (WP_027705434.1, 263 aa)
  (6R)-5,10-methylene-5,6,7,8-tetrahydrofolate + 3-methyl-2-oxobutanoate + H2O = 2-dehydropantoate + (6S)-5,6,7,8-tetrahydrofolate
- GadA, Aspartate 1-decarboxylase (COG0076; EC 4.1.1.11): ZBT109_RS02410 (WP_038277940.1, 465 aa)
  L-aspartate + H(+) = beta-alanine + CO2
- PanC, Pantothenate synthetase (pantoate--beta-alanine ligase, AMP-forming) (COG0414; EC 6.3.2.1): ZBT109_RS01265 (WP_027705433.1, 288 aa)
  (R)-pantoate + beta-alanine + ATP = (R)-pantothenate + AMP + diphosphate + H(+)
- CoaBC, Phosphopantothenoylcysteine synthetase (COG0452; EC 4.1.1.36;EC 6.3.2.5): ZBT109_RS02350 (WP_038277938.1, 421 aa)
  N-[(R)-4-phosphopantothenoyl]-L-cysteine + H(+) = (R)-4'-phosphopantetheine + CO2; (R)-4'-phosphopantothenate + L-cysteine + CTP = N-[(R)-4-phosphopantothenoyl]-L-cysteine + CMP + diphosphate + H(+)
- CoaD, Phosphopantetheine adenylyltransferase (COG0669; EC 2.7.7.3): ZBT109_RS11335 (WP_027706154.1, 166 aa)
  (R)-4'-phosphopantetheine + ATP + H(+) = 3'-dephospho-CoA + diphosphate
- CoaE, Dephospho-CoA kinase (COG0237; EC 2.7.1.24): ZBT109_RS04360 (WP_038278376.1, 202 aa)
  3'-dephospho-CoA + ATP = ADP + CoA + H(+)
Not found in this genome: PanE (COG1893), PanD (COG0853), aPPS (COG1701), CoaA (COG1072), PanK (COG5146), PoK (COG1829), CAB4 (COG1019)
